RANBP10: predicted functional interactions
Reactome functional interaction network. Organism: Homo sapiens.

- RANBP10 has a predicted functional interaction (classifier score) with GID8 (0.92), MAEA (0.93), WDR26 (0.90).